# Efferocytosis - Athalia rosae (coleseed sawfly)
KEGG pathway aroa04148
Organism: Athalia rosae (coleseed sawfly) (Eukaryotes > Animals > Insects > Hymenoptera)
Genes are placed on KEGG's reference pathway by orthology. The organism may not use every step.
Class: Cellular Processes > Transport and catabolism

[Interactions and regulation (reference wiring, genes placed by orthology)]
- 105694020 [ANO4]/105690516 [ANO4] changes state to Phosphatidylserine.
- 105691490 [XKR4_6_7] binds Bsg.
- 105691490 [XKR4_6_7] changes state to Phosphatidylserine.
- ATP8A/105687968 [ATP11] binds CDC50.
- ATP8A/105687968 [ATP11] changes state to Phosphatidylserine.
- drpr binds 105687915 [GULP1].
- 105687915 [GULP1] activates Rac1/Mtl/105689892 [RAC1].
- Rac1/Mtl/105689892 [RAC1] activates ldd.
- hop phosphorylates rl.
- Dsor1 phosphorylates rl.
- rl indirectly induces expression of SERCA.
- SERCA indirectly inhibits CaMKII.
- Crk activates mbc by binding.
- mbc activates Rac1/Mtl/105689892 [RAC1].
- Ced-12 binds mbc.
- Rab5 binds Vps8 group (Vps8, Vps11, Vps16A, dor, car).
- S-Adenosyl-L-methionine activates Dnmt3.
- Dnmt3 indirectly inhibits Mkp3.
- Mkp3 inhibits rl.
- NAD+ activates Sirt1.
- Sirt1 activates exd.
- Vps11 group (Vps11, Vps16A, dor, car, Vps39, lt) binds Rab7.

[Genes]
- 105683182: caspase-1-like isoform X1 [K04397; EC 3.4.22.60]
- 105690404: caspase-1-like [K04397; EC 3.4.22.60]
- Sk2 (105687813): sphingosine kinase 1-like [K04718; EC 2.7.1.91]
- iPLA2-VIA (105687833): 85/88 kDa calcium-independent phospholipase A2 [K16343; EC 3.1.1.4]
- ldd (105692916): ATP-binding cassette sub-family A member 13 isoform X1 [K05641]
- Tace (105690398): ADAM 17-like protease [K06059; EC 3.4.24.86]
- kuz (105683634): disintegrin and metalloproteinase domain-containing protein 10 isoform X1 [K06704; EC 3.4.24.81]
- 105692011: disintegrin and metalloproteinase domain-containing protein 10-like [K06704; EC 3.4.24.81]
- 105688474: disintegrin and metalloproteinase domain-containing protein 10-like [K06704; EC 3.4.24.81]
- sima (105691883): hypoxia-inducible factor 1-alpha isoform X3 [K08268]
- tgo (105689734): aryl hydrocarbon receptor nuclear translocator homolog isoform X1 [K09097]
- hop (105690397): tyrosine-protein kinase hopscotch [K04447; EC 2.7.10.2]
- rl (105686674): mitogen-activated protein kinase 1 [K04371; EC 2.7.11.24]
- Dsor1 (105686666): dual specificity mitogen-activated protein kinase kinase dSOR1 isoform X1 [K04368; EC 2.7.12.2]
- Dnmt3 (105687368): DNA (cytosine-5)-methyltransferase 3B-like isoform X4 [K17398; EC 2.1.1.37]
- CrebB (105691681): cyclic AMP-responsive element-binding protein 1 isoform X1 [K05870]
- SERCA (105687707): calcium-transporting ATPase sarcoplasmic/endoplasmic reticulum type isoform X1 [K05853; EC 7.2.2.10]
- CaMKII (105690597): calcium/calmodulin-dependent protein kinase type II alpha chain isoform X1 [K04515; EC 2.7.11.17]
- MAPk-Ak2 (105687289): MAP kinase-activated protein kinase 2 isoform X2 [K04443; EC 2.7.11.1]
- Mkp3 (105687117): dual specificity protein phosphatase Mpk3 [K04459; EC 3.1.3.16, 3.1.3.48]
- 105694020: anoctamin-3-like isoform X1 [K19499]
- 105690516: anoctamin-4-like [K19499]
- Bsg (105690365): basigin isoform X1 [K06535]
- 105691490: XK-related protein 6-like [K26811]
- ATP8A (105690186): probable phospholipid-transporting ATPase IA isoform X1 [K14802; EC 7.6.2.1]
- 105687968: phospholipid-transporting ATPase IF-like isoform X1 [K26934; EC 7.6.2.1]
- CDC50 (105693004): cell cycle control protein 50A isoform X1 [K26935]
- Fak (105684650): focal adhesion kinase 1 isoform X1 [K05725; EC 2.7.10.2]
- Crk (105693385): adapter molecule Crk [K04438]
- Ced-12 (105691514): engulfment and cell motility protein 1 [K12366]
- mbc (105686831): dedicator of cytokinesis protein 1 isoform X1 [K13708]
- Rac1 (105687805): ras-related protein Rac1 [K04392]
- Mtl (105688671): ras-related C3 botulinum toxin substrate 1 [K04392]
- 105689892: ras-like GTP-binding protein RhoL isoform X1 [K04392]
- Calr (105691604): calreticulin [K08057]
- drpr (105687804): protein draper isoform X1 [K24068]
- 105687915: PTB domain-containing engulfment adapter protein 1-like [K23285]
- Rab5 (105688346): ras-related protein Rab-5C [K07888, K07889]
- Vps8 (105685843): vacuolar protein sorting-associated protein 8 homolog isoform X1 [K20178]
- Vps11 (105687528): vacuolar protein sorting-associated protein 11 homolog [K20179]
- Vps16A (105693249): vacuolar protein sorting-associated protein 16 homolog isoform X1 [K20180]
- dor (105689581): vacuolar protein sorting-associated protein 18 homolog isoform X2 [K20181]
- car (105686913): vacuolar protein sorting-associated protein 33A [K20182]
- Rab14 (105685494): ras-related protein Rab-14 [K07881]
- Vps39 (105690790): vam6/Vps39-like protein [K20183]
- lt (105685676): vacuolar protein sorting-associated protein 41 homolog isoform X2 [K20184]
- Rab7 (105693503): ras-related protein Rab-7a [K07897; EC 3.6.5.2]
- arg (105686386): arginase, hepatic [K01476; EC 3.5.3.1]
- 105684947: ornithine decarboxylase-like isoform X1 [K01581; EC 4.1.1.17]
- 105692013: ornithine decarboxylase 2-like isoform X1 [K01581; EC 4.1.1.17]
- 105692040: ornithine decarboxylase 1-like [K01581; EC 4.1.1.17]
- 105692105: ornithine decarboxylase-like [K01581; EC 4.1.1.17]
- whd (105686425): carnitine O-palmitoyltransferase 1, liver isoform isoform X2 [K08765; EC 2.3.1.21]
- RFeSP (105690125): cytochrome b-c1 complex subunit Rieske, mitochondrial isoform X1 [K00411; EC 7.1.1.8]
- Sirt1 (105690619): NAD-dependent protein deacetylase sirtuin-1 isoform X1 [K11411; EC 2.3.1.286]
- exd (105684478): homeobox protein extradenticle isoform X1 [K09355]
- 105694087: lipase 3-like isoform X1 [K01052; EC 3.1.1.13]
- 110116812: lipase 3-like [K01052; EC 3.1.1.13]
- 105694085: lipase 3-like isoform X1 [K01052; EC 3.1.1.13]
- 105691236: lipase 3-like [K01052; EC 3.1.1.13]
- 105692218: phospholipase A2 group XV-like [K06129; EC 3.1.1.5]
- 105685792: glucose transporter type 1-like isoform X1 [K07299]
- Glut1 (105685801): glucose transporter type 1 isoform X1 [K07299]
- 105687186: solute carrier family 2, facilitated glucose transporter member 1-like isoform X2 [K07299]
- 105685185: tyrosine-protein phosphatase corkscrew isoform X2 [K07293; EC 3.1.3.48]
